MapMan bin: RNA processing > organelle machinery > pre-mRNA splicing > mitochondrial RNA splicing > group-II intron splicing > splicing factor (MISF68)
Species: Beta vulgaris
Database: MapMan bin assignment (PLAZA 5.0)
Identifier: 16.11.4.2.1.11
Parent bin: RNA processing > organelle machinery > pre-mRNA splicing > mitochondrial RNA splicing > group-II intron splicing

Genes assigned to this bin (1):
- EL10Ac9g21998
